AGORA2 Cellulosilyticum lentocellum DSM 5427: Terpenoid backbone biosynthesis
Organism: Cellulosilyticum lentocellum DSM 5427
14 reactions and 10 genes.

1. 1-deoxy-D-xylulose 5-phosphate synthase (DXPS), EC 4.1.3.37
   Glyceraldehyde 3-phosphate + H+ + Pyruvate → CO2 + 1-deoxy-D-xylulose 5-phosphate  (cytosol)
   Genes: g.2732.peg.3203
   MetaNetX MNXR55306

2. 1-deoxy-D-xylulose reductoisomerase, reversible (DXPRIr), EC 1.1.1.267
   1-deoxy-D-xylulose 5-phosphate + H+ + NADPH ⇌ 2-C-methyl-D-erythritol 4-phosphate + NADP+  (cytosol)
   Genes: g.2732.peg.2399
   MetaNetX MNXR1818

3. 2-C-methyl-D-erythritol 4-phosphate cytidylyltransferase (MEPCT), EC 2.7.7.60
   2-C-methyl-D-erythritol 4-phosphate + CTP + H+ → 4-(cytidine 5-diphospho)-2-C-methyl-D-erythritol + Diphosphate  (cytosol)
   Genes: g.2732.peg.1634
   MetaNetX MNXR69431

4. 4-(cytidine 5-diphospho)-2-C-methyl-D-erythritol kinase (CDPMEK), EC 2.7.1.148
   4-(cytidine 5-diphospho)-2-C-methyl-D-erythritol + ATP → 2-phospho-4-(cytidine 5-diphospho)-2-C-methyl-D-erythritol + ADP + H+  (cytosol)
   Genes: g.2732.peg.217
   MetaNetX MNXR1102

5. 2-C-methyl-D-erythritol 2,4-cyclodiphosphate synthase (MECDPS), EC 4.6.1.12
   2-phospho-4-(cytidine 5-diphospho)-2-C-methyl-D-erythritol → 2-C-methyl-D-erythritol 2,4-cyclodiphosphate + CMP  (cytosol)
   Genes: g.2732.peg.3785
   MetaNetX MNXR3474

6. 2C-methyl-D-erythritol 2,4 cyclodiphosphate dehydratase (MECDPDH2), EC 1.17.7.1
   2-C-methyl-D-erythritol 2,4-cyclodiphosphate + NADH → 1-hydroxy-2-methyl-2-(E)-butenyl 4-diphosphate + H2O + NAD+  (cytosol)
   Genes: g.2732.peg.2323
   MetaNetX MNXR55700

7. 1-hydroxy-2-methyl-2-(E)-butenyl 4-diphosphate reductase (dmpp) (DMPPS), EC 1.17.1.2
   1-hydroxy-2-methyl-2-(E)-butenyl 4-diphosphate + H+ + NADH → Dimethylallyl diphosphate + H2O + NAD+  (cytosol)
   Genes: g.2732.peg.527
   MetaNetX MNXR68731

8. 4-hydroxy-3-methylbut-2-enyl diphosphate reductase (NADP), reversible (DMPPS2r), EC 1.17.1.2
   1-hydroxy-2-methyl-2-(E)-butenyl 4-diphosphate + H+ + NADPH ⇌ Dimethylallyl diphosphate + H2O + NADP+  (cytosol)
   Genes: g.2732.peg.527
   MetaNetX MNXR71767

9. 1-hydroxy-2-methyl-2-(E)-butenyl 4-diphosphate reductase (ipdp) (IPDPS), EC 1.17.1.2
   1-hydroxy-2-methyl-2-(E)-butenyl 4-diphosphate + H+ + NADH → H2O + Isopentenyl diphosphate + NAD+  (cytosol)
   Genes: g.2732.peg.527
   MetaNetX MNXR55660

10. geranylgeranyltranstransferase (GGTT), EC 2.5.1.81
   2-trans,6-trans,10-trans-geranylgeranyl diphosphate(3-) + Isopentenyl diphosphate → all-trans-Pentaprenyl diphosphate + Diphosphate  (cytosol)
   Genes: g.2732.peg.3176 or g.2732.peg.2076 or g.2732.peg.2616
   MetaNetX MNXR71442

11. trans-pentaprenyltranstransferase (PPTT), EC 2.5.1.90
   Isopentenyl diphosphate + all-trans-Pentaprenyl diphosphate → all-trans-Hexaprenyl diphosphate + Diphosphate  (cytosol)
   Genes: g.2732.peg.3176 or g.2732.peg.2076 or g.2732.peg.2616
   MetaNetX MNXR74519

12. trans-hexaprenyltranstransferase (HEXTT), EC 2.5.1.30
   all-trans-Hexaprenyl diphosphate + Isopentenyl diphosphate → all-trans-Heptaprenyl diphosphate + Diphosphate  (cytosol)
   Genes: g.2732.peg.3176 or (g.2732.peg.2076 and g.2732.peg.2616)
   MetaNetX MNXR69238

13. all-trans-Heptaprenyltransferase (HETT), EC 2.5.1.90
   all-trans-Heptaprenyl diphosphate + Isopentenyl diphosphate → all-trans-Octaprenyl diphosphate + Diphosphate  (cytosol)
   Genes: g.2732.peg.3176
   MetaNetX MNXR74518

14. isopentenyl-diphosphateNAD(P)+ oxidoreductase (IPDPS2), EC 1.17.1.2
   1-hydroxy-2-methyl-2-(E)-butenyl 4-diphosphate + H+ + NADPH → H2O + Isopentenyl diphosphate + NADP+  (cytosol)
   Genes: g.2732.peg.527
   MetaNetX MNXR57060